Carbohydrate metabolism > sucrose metabolism > degradation > invertase activities > alkaline sucrose-specific invertase (CIN)
Vanilla planifolia, MapMan bin assignment (PLAZA 5.0)

Identifier: 3.1.4.1.3
Parent bin: Carbohydrate metabolism > sucrose metabolism > degradation > invertase activities

Genes assigned to this bin (6):
- HPP92_011957
- HPP92_010599
- HPP92_001223
- HPP92_011938
- HPP92_006845
- HPP92_007821
